Organism: Homo sapiens

Components:
USP27X (Ubiquitin carboxyl-terminal hydrolase 27, UniProt A6NNY8)
ATXN7L3 (Ataxin-7-like protein 3, UniProt Q14CW9)
USP51 (Ubiquitin carboxyl-terminal hydrolase 51, UniProt Q70EK9)
ENY2 (Transcription and mRNA export factor ENY2, UniProt Q9NPA8)

hu.MAP: huMAP3_06430.1
Evidence: machine learning method evidence used in automatic assertion (ECO:0008004)

Complex: Predicted complex ATXN7L3-ENY2-USP27X-USP51
Complex Portal accession: CPX-18128